Lipoprotein biosynthesis (diacylglyceryl transfer) in Treponema ruminis

Class: Protein modification. Proteins placed by automatic annotation (unreviewed entries).

Member: phosphatidylglycerol--prolipoprotein diacylglyceryl transferase (EC 2.5.1.145). Genes: lgt (HNP76_002363, A0A7W8GAW6)
  L-cysteinyl-[prolipoprotein] + a 1,2-diacyl-sn-glycero-3-phospho-(1'-sn-glycerol) = an S-1,2-diacyl-sn-glyceryl-L-cysteinyl-[prolipoprotein] + sn-glycerol 1-phosphate + H(+) [RHEA:56712]
